Exchange and demand reactions in Hydrogenophaga pseudoflava NBRC 102511
Subsystem of EMBL GEMs Hydrogenophaga pseudoflava NBRC 102511, a genome-scale metabolic model of Hydrogenophaga pseudoflava NBRC 102511. It holds 162 reactions.

Boundary reactions, extracellular space, both ways: D-Glucose; H2O; 2-Dehydro-D-gluconate; H+; 3,4-Dihydroxybenzoate; 3,4-Dihydroxy-trans-cinnamate; L-Leucine; L-Alanine; Chloride; L-alanine-D-glutamate-meso-2,6-diaminoheptanedioate-D-alanine; 5-Methylthio-D-ribose; Dextrin; L-Arabinose; Acetaldehyde; Acetate; Choline; Phosphate; Ammonium; Agmatine; L-Malate; L-Asparagine; D-Alanine; L-Glutamine; Glycine; L-Threonine; Allantoin; Cys-Gly; Maltotriose; D Arabinose; Fe3+; L-Lysine; Ornithine; L-Aspartate; Arsenite; Arsenate; Potassium; L-Proline; Methanol; Butanol; Butanesulfonate; Butanesulfonate; Butyrate (n-C4:0); Benzoate; Calcium; 1,5-Diaminopentane; Catechol; Choline sulfate; Magnesium; Mn2+; Co2+; Zinc; Succinate; Formate; Cold adapted KDO(2)-lipid (A); Oxalate; CO2; Coniferol; Cu2+; Cu+; O2; L-Glutamate; Diacetyl; Decanoate (n-C10:0); Dodecanoate (n-C12:0); D-Lactate; Phosphoethanolamine KDO(2)-lipid (A); Hexadecanoate (n-C16:0); Hexadecenoate (n-C16:1); Octadecanoate (n-C18:0); Octadecenoate (n-C18:1); Tetradecanoate (n-C14:0); Ethanolamine; Ethanesulfonate; Ethanesulfonate; Ethanol; H2; Fe2+; Enterochelin; Fe-enterobactin; Folate; D-Fructose; Fumarate; Sn-Glycero-3-phosphocholine; Sn-Glycero-3-phospho-1-inositol; Glycerophosphoserine; D-Galactonate; D Galactarate; D-Galactarate; Reduced glutathione; D-Glucarate; D-Glucuronate; Glycerol 3-phosphate; Glycine betaine; Glycerol 2-phosphate; Glycerol; Oxidized glutathione; Hydrogen peroxide; Guanine; Hydrogen sulfide; 3-hydroxycinnamic acid; L-Histidine; 4-Hydroxyphenylacetate; 3-(3-hydroxy-phenyl)propionate; Hypoxanthine; Hexanoate (n-C6:0); Taurine; Isobutyrate; L-Isoleucine; Isethionic acid; Isethionate; KDO(2)-lipid IV(A); Lactose; L-Lactate; D-Malate; D-Mannose 1-phosphate; L-Methionine; Molybdate; Methanesulfonate; Nitrite; Nitrate; Oxaloacetate; Undecaprenyl diphosphate galactose-rhamnose-mannose-abequose-acetyl; Octanoate (n-C8:0); Orotate; Phenylacetic acid; Propanal; Propionate (n-C3:0); L-Prolinylglycine; Putrescine; P-methyltoluene; Pyruvate; Sulfate; L-Valine; Ribitol; Spermidine; Urea; D-Ribose; Salmochelin-S4-Fe-III; Salmochelin-S4; Shikimate; Sulfite; Sulfur; Sucrose; Sulfoacetate; Sulfoacetate; Trans 4 Hydroxycinnamate; Trimethylamine; Trimethylamine N-oxide; Toluene; Thiosulfate.
Boundary reactions, extracellular space, both ways: Tetradecenoate (n-C14:1); Uracil; Xanthine; D-Xylose.
Boundary reactions, cytosol, leaves the system: 2-Octaprenyl-6-hydroxyphenol; 4-Hydroxy-benzyl alcohol; 5'-deoxyribose; Bis-molybdopterin guanine dinucleotide; Heme O; Lipoate (protein bound); Molybdopterin guanine dinucleotide; Siroheme.